Gene regulatory network modeling somitogenesis
Equus caballus pathway, WikiPathways WP2854
This pathway was inferred from Homo sapiens pathway WP2854.gpml (WP2854_r141756) with a 94.0% conversion rate.
Classified as: regulatory pathway

Reaction scheme of the proposed gene regulatory network (GRN).

The scheme details the full GRN for one cell and part of a neighboring cell for those reactions that involve ligand-receptor interactions like in Delta-Notch signaling or input from the Fgf8 or Wnt3a signal transduction pathways. Color-coded circular areas for each gene symbolize mRNA and protein. For fast changing gene products the transport of mRNA or protein between cytoplasm and nucleus or between cytoplasm and membrane is explicitly simulated, which is indicated by dividing each half-area of the circle again. Regulatory interactions are shown as activating or repressing arrows. Broken lines indicate that the interaction is simulated only in an even more course-grained manner than the other gene regulatory reactions. NICD, which originates through cleavage reactions following DLL1 ligand binding to the NOTCH1 receptor, was assigned a separate symbol to clarify that only the intracellular domain of the Notch receptor acts in the nucleus as a transcription (co)-factor. The (weak) modulating action of LFNG on D/N signaling is shown as dashed lines - (red for the case of inhibiting action, green for the case of a positive effect on the D/N reaction rate.) Arrows pointing to the symbol for the empty set designate decay reactions of a species. We suppressed them for all species' decays except for those decay rates that we assume as controlled by signal transduction pathways. This applies also to the removal of DLL1 and NOTCH1 from the membrane after their binding, resulting in NOTCH1 cleavage and NICD split-off.

Proteins on this pathway have targeted assays available via the CPTAC Assay Portal.

How the pathway is wired (the order is not curated; it follows the arrows of the diagram):
1. NOTCH1 leads to HES1
2. NOTCH1 leads to HES7
3. NOTCH1 leads to degradation (inhibited by WNT3A)
4. NOTCH1 leads to MESP2
5. NOTCH1 leads to LFNG
6. HES1 inhibits HES1
7. HES1 leads to degradation (promoted by FGF8)
8. HES7 inhibits HES7
9. HES7 inhibits LFNG
10. HES7 leads to DLL1
11. MESP2 leads to RIPPLY2
12. MESP2 leads to EPHA4
13. RIPPLY2 inhibits MESP2
14. DLL1 -- NOTCH1 (promoted by LFNG; inhibited by LFNG)
15. FGF8 leads to FGF8
16. TBX6 leads to RIPPLY2
17. TBX6 leads to MESP2
18. TBX6 leads to DLL1
19. FGF8 inhibits FGF8
20. FGF8 inhibits MESP2
21. WNT3A leads to TBX6
22. WNT3A inhibits WNT3A
23. WNT3A leads to NOTCH1
24. WNT3A leads to DLL1

Members (11): NOTCH1, RIPPLY2, WNT3A, HES7, TBX6, FGF8, MESP2, DLL1, LFNG, EPHA4, HES1

References:
- Tiedemann HB et al. (2012) From dynamic expression patterns to boundary formation in the presomitic mesoderm. PLoS Comput Biol. PMID 22761566